Organism: Panicum virgatum
Source: SwitchgrassCyc enzyme list, placed on PMN pathways by enzyme name (computationally predicted pathway/genome database)

Steps:
1. β-carotene + dioxygen + 2 reduced ferredoxin [iron-sulfur] cluster + 2 H+ => β-cryptoxanthin + H2O + 2 oxidized ferredoxin [iron-sulfur] cluster (EC 1.14.99.-)
   enzyme: Beta-carotene 3-hydroxylase, encoded by Pavir.7KG310703, Pavir.9KG546100, Pavir.7NG302624, Pavir.9NG773277
2. β-cryptoxanthin + dioxygen + 2 reduced ferredoxin [iron-sulfur] cluster + 2 H+ => zeaxanthin + H2O + 2 oxidized ferredoxin [iron-sulfur] cluster (EC 1.14.99.-)
   no enzyme is linked to this step in the database

Genes (4): Pavir.7KG310703, Pavir.9KG546100, Pavir.7NG302624, Pavir.9NG773277

The pathway described above is: zeaxanthin biosynthesis

Identifier: PWY-5944
Pathway class: C40 Carotenoid Biosynthesis
Part of: superpathway of carotenoid biosynthesis in plants
Linked pathways: β-carotene -> β-carotene biosynthesis
Evidence in the reference record: computational

Summary (from the reference record of this pathway):
General information: Carotenoids with cyclic ends are integral constituents of plants, algae and cyanobacteria photosynthetic reaction centers. Animals, including humans, cannot synthesize carotenoids, although they are an essential source of retinoids and vitamin A. These isoprenoids pigments are lipid-soluble and are involved in a variety of functions including: protection against photooxidative stress through energy-dissipation of excess light absorbed by the antenna pigments; light-harvest for photosynthesis; the prominent lutein, as well as zeaxanthin, are involved in the reduction of cataract and macular degeneration; others are exploited as coloring agents in flowers and fruits to attract pollinators (and in industry as food colorant) and agents of seed dispersal; finally they are precursors for the plant growth hormone abscisic acid and vitamin A (for a succinct review of the applications of carotenoids, see [PMID 15012246]). Carotenoids are C40 isoprenoids which consist of eight isoprene units and can be divided in two major groups: carotene and xanthophylls. Carotenes are linear or cyclized hydrocarbons such as lycopene, α-carotene and β-carotene. Xanthophylls are oxygenated derivatives (epoxy, keto or hydroxyl groups) of carotenes; for example: lutein, zeaxanthin. The carotenoid composition varies from species to species; the concentration and composition of xanthophylls are affected by light intensity and the accumulation of specific carotenoids in fruit and flower chromoplasts is a highly, developmentally regulated process [PMID 12232210, 8485401]. Important carotenoids variations are observed during fruit ripening (for review, see [PMID 10205893]). Higher plant chloroplasts typically accumulate lutein, β-carotene, violaxanthin and neoxanthin in the thylakoid membrane-bound photosystems [PMID 1885603]. β-Carotene is generally found in the reaction center where it plays a critical photoprotective role by quenching triplet chlorophyll and singlet oxygen, and can undergo rapid degradation during photooxidation. Adjacent to the reaction centers, in the core complex proteins, β-carotene and lutein can be found [PMID 1885603, 8444169]. Finally, the surrounding antenna complexes contain xanthophylls (lutein, violaxanthin and neoxanthin) [PMID 1885603, 8444169]. In the chromoplasts of ripening fruits and flower petals, and in the chloroplasts of senescing leaves, the carotenoids are found in membranes or in oil bodies or other structures within the stroma. This pathway: Carotenes are oxygenated in various ways (hydroxylation, epoxydation, de-epoxidation) to form xanthophylls which comprise most of the carotenoid pigments in the thylakoid membranes. Hydroxylations play an important role in the oxygenation of carotenes and are catalyzed by hydroxylases acting specifically onto β or ε rings. It has been postulated that the regulation of ε-cyclase, possibly through control of gene expression, determines xanthophylls composition in leaves and other plant tissues, since its products (δ-carotene) is destined to the α-carotene branch [PMID 10205893]. Zeaxanthin is one of the most common carotenoid alcohols found in nature. It is the pigment that gives corn, saffron, and many other plants their characteristic color. Zeaxanthin breaks down to form picrocrocin and safranal, which are responsible for the taste and aroma of saffron.
